# Protein biosynthesis > ribosome biogenesis > rRNA biosynthesis > ITS2 rRNA removal > pre-rRNA cleavage factor (LAS1)

Organism: Phyllostachys edulis
Source: MapMan bin assignment (PLAZA 5.0)

Genes assigned to this bin (1):
- PH02Gene37922

Identifier: 17.1.1.9.1
Parent bin: Protein biosynthesis > ribosome biogenesis > rRNA biosynthesis > ITS2 rRNA removal
